Organism: Pan troglodytes

Ligands in cell-cell communication lists:
POSTN: listed by ConnectomeDB2025; inferred from the human pair; PMID 36325910
SPARC: listed by ConnectomeDB2025; inferred from the human pair; PMID 16670288
TGFBI: listed by ConnectomeDB2025; inferred from the human pair; PMID 36325910

Receptor: STAB1